cGMP-PKG signaling pathway - Hipposideros armiger (great roundleaf bat)
KEGG pathway hai04022
Organism: Hipposideros armiger (great roundleaf bat) (Eukaryotes > Animals > Mammals > Chiroptera)
Derived from the reference map by orthology, which does not show that the pathway is active here.
Class: Environmental Information Processing > Signal transduction

## Interactions and regulation (reference wiring, genes placed by orthology)
* Key: -> activation, -| inhibition, => induced expression, =| repressed expression, --- binding, -+- dissociation, ..> indirect effect, -/- lost interaction, ... state change.
* AGTR1 group (AGTR1, EDNRA, EDNRB, ADRA1A, ADRA1B, ADRA1D, ADRA2A, ADRA2B) -> GNA11/109385746 [GNAQ]; GNA12/GNA13
* GNA11/109385746 [GNAQ] -> PLCB4 group (PLCB4, PLCB1, PLCB2, PLCB3)
* PLCB4 group -> D-myo-Inositol 1,4,5-trisphosphate
* D-myo-Inositol 1,4,5-trisphosphate -> ITPR1/ITPR3/109372316 [ITPR2]
* GNA12/GNA13 -> RHOA (indirect effect)
* RHOA -> ROCK1/ROCK2
* ROCK1/ROCK2 -| PPP1CA group (PPP1CA, PPP1CB, PPP1CC, PPP1R12A) (phosphorylation)
* PPP1CA group -| MYL9 (phosphorylation)
* PPP3CB group (PPP3CB, PPP3CC, PPP3CA, PPP3R1) -> NFATC1 group (NFATC1, NFATC2, NFATC3, NFATC4) (dephosphorylation)
* NFATC1 group --- MEF2A group (MEF2A, MEF2B, MEF2C, MEF2D); the complex of GATA4 + SRF
* NFATC1 group => 109393614 [MYH6_7]; NPPB
* Calcium cation -> CALM3 group (CALM3, CALM1, CALM2, CALML6, 109380340 [CALM], 109383794 [CALM], 109383796 [CALM])
* CALM3 group -> MYLK3/MYLK2/MYLK
* MYLK3/MYLK2/MYLK -> MYL9 (phosphorylation)
* NPPA -> NPR1
* NPR1 -> 3',5'-Cyclic GMP
* 3',5'-Cyclic GMP -> PRKG1/PRKG2; CNGA1/CNGB1; PDE2A
* 3',5'-Cyclic GMP -| PDE3A/PDE3B
* PRKG1/PRKG2 -> SLC8A2/SLC8A3/SLC8A1; ATP1A3 group (ATP1A3, ATP1A2, ATP1A1, ATP1B4, ATP1B3, ATP1B1, ATP1B2, FXYD2, 109385672 [ATP1B]); ATP2B4 group (ATP2B4, ATP2B2, ATP2B1, ATP2B3)
* PRKG1/PRKG2 -> PRKCE (indirect effect)
* PRKG1/PRKG2 -> KCNMA1 group (KCNMA1, KCNU1, KCNMB1, KCNMB2, KCNMB3, KCNMB4); RGS2; GTF2I; IRAG1; PLN; CREB1 group (CREB1, ATF2, ATF4, CREB3L4, CREB3L2, CREB3L3, CREB3L1, CREB3, CREB5, ATF6B); BAD; VASP; RAF1; PPP1CA group (phosphorylation)
* PRKG1/PRKG2 -| CACNA1C group (CACNA1C, CACNA1D, CACNA1F, CACNA1S); PLCB4 group (phosphorylation)
* RGS2 -| GNA11/109385746 [GNAQ] (indirect effect)
* KCNMA1 group -| CACNA1C group
* IRAG1 -| ITPR1/ITPR3/109372316 [ITPR2]
* PLN --- ATP2A1/ATP2A2/ATP2A3
* PRKCE -> KCNJ8
* RAF1 -> MAP2K1/MAP2K2 (phosphorylation)
* MAP2K1/MAP2K2 -> MAPK3/MAPK1 (phosphorylation)
* NPPB -> NPR1
* NPPC -> NPR2
* NPR2 -> 3',5'-Cyclic GMP
* ADCY1 group (ADCY1, ADCY2, ADCY3, ADCY4, ADCY5, ADCY6, ADCY7, ADCY8, ADCY9) -> 3',5'-Cyclic AMP
* Hydrogen peroxide -> PRKCE (indirect effect)
* PRKCE -| VDAC1 group (VDAC1, VDAC2, VDAC3, SLC25A5, SLC25A6, SLC25A31, SLC25A4, PPIF, 109392355 [VDAC2], 109390884 [SLC25A4S])
* INS -> INSR
* INSR -> IRS1 group (IRS1, IRS2, IRS4, 109374927 [IRS3])
* IRS1 group -> PIK3CG/PIK3R6/PIK3R5
* PIK3CG/PIK3R6/PIK3R5 -> AKT2 group (AKT2, AKT1, AKT3, 109385878 [AKT])
* AKT2 group -> NOS3 (phosphorylation)
* NOS3 -> Nitric oxide
* Nitric oxide -> GUCY1A2 group (GUCY1A2, GUCY1A1, GUCY1B1, 109387114 [GUCY1B])
* GUCY1A2 group -> 3',5'-Cyclic GMP
* KNG1 -> BDKRB2
* BDKRB2 -> GNAI3/GNAI2/GNAI1
* GNAI3/GNAI2/GNAI1 -> PIK3CG/PIK3R6/PIK3R5
* Adenosine -> ADORA1
* ADORA1 -> GNAI3/GNAI2/GNAI1
* OPRD1 -> GNAI3/GNAI2/GNAI1
* ADRB1/ADRB2/ADRB3 -> GNAI3/GNAI2/GNAI1
* GNAI3/GNAI2/GNAI1 -> NOS3

## Genes
* MYLK3 (109383050): myosin light chain kinase 3 isoform X1 [K00907; EC 2.7.11.18]
* MYLK2 (109384471): myosin light chain kinase 2, skeletal/cardiac muscle [K00907; EC 2.7.11.18]
* MYLK (109388085): myosin light chain kinase, smooth muscle isoform X1 [K00907; EC 2.7.11.18]
* FXYD2 (109385315): sodium/potassium-transporting ATPase subunit gamma isoform X1 [K01538]
* ATP1A3 (109374464): sodium/potassium-transporting ATPase subunit alpha-3 isoform X1 [K01539; EC 7.2.2.13]
* ATP1A2 (109386501): sodium/potassium-transporting ATPase subunit alpha-2 [K01539; EC 7.2.2.13]
* ATP1A1 (109392813): sodium/potassium-transporting ATPase subunit alpha-1 [K01539; EC 7.2.2.13]
* ATP1B4 (109377058): LOW QUALITY PROTEIN: protein ATP1B4 [K01540]
* ATP1B3 (109384530): sodium/potassium-transporting ATPase subunit beta-3 [K01540]
* ATP1B1 (109385316): sodium/potassium-transporting ATPase subunit beta-1 [K01540]
* 109385672: sodium/potassium-transporting ATPase subunit beta [K01540]
* ATP1B2 (109394700): sodium/potassium-transporting ATPase subunit beta-2 isoform X1 [K01540]
* BAD (109384256): bcl2-associated agonist of cell death [K02158]
* CALM3 (109372230): calmodulin [K02183]
* 109380340: calmodulin-like [K02183]
* CALM1 (109382670): calmodulin [K02183]
* 109383794: calmodulin-like protein 3 [K02183]
* 109383796: calmodulin-like [K02183]
* CALM2 (109389917): calmodulin [K02183]
* CALML6 (109391149): calmodulin-like protein 6 [K02183]
* GTF2I (109385034): general transcription factor II-I isoform X1 [K03121]
* KNG1 (109371464): kininogen-1 isoform X1 [K03898]
* BDKRB2 (109382719): B2 bradykinin receptor [K03916]
* ADRA1A (109391742): alpha-1A adrenergic receptor isoform X1 [K04135]
* ADRA1B (109394203): alpha-1B adrenergic receptor [K04136]
* ADRA1D (109383819): alpha-1D adrenergic receptor [K04137]
* ADRA2A (109384879): adrenergic receptor alpha-2A [K04138]
* ADRA2B (109392022): adrenergic receptor alpha-2B [K04139]
* ADRB1 (109392029): beta-1 adrenergic receptor [K04141]
* ADRB2 (109371751): beta-2 adrenergic receptor [K04142]
* ADRB3 (109393585): beta-3 adrenergic receptor [K04143]
* AGTR1 (109375864): type-1 angiotensin II receptor [K04166]
* EDNRA (109392738): endothelin-1 receptor [K04197]
* EDNRB (109389071): endothelin B receptor [K04198]
* OPRD1 (109392435): delta-type opioid receptor [K04213]
* ADORA1 (109380484): adenosine receptor A1 isoform X1 [K04265]
* GNA12 (109380223): guanine nucleotide-binding protein subunit alpha-12 [K04346]
* PPP3CB (109372443): serine/threonine-protein phosphatase 2B catalytic subunit beta isoform isoform X1 [K04348; EC 3.1.3.16]
* PPP3CC (109375958): serine/threonine-protein phosphatase 2B catalytic subunit gamma isoform isoform X1 [K04348; EC 3.1.3.16]
* PPP3CA (109392365): serine/threonine-protein phosphatase 2B catalytic subunit alpha isoform isoform X1 [K04348; EC 3.1.3.16]
* RAF1 (109384548): RAF proto-oncogene serine/threonine-protein kinase isoform X1 [K04366; EC 2.7.11.1]
* MAP2K1 (109385252): dual specificity mitogen-activated protein kinase kinase 1 isoform X1 [K04368; EC 2.7.12.2]
* MAP2K2 (109388626): dual specificity mitogen-activated protein kinase kinase 2 [K04369; EC 2.7.12.2]
* MAPK3 (109385803): mitogen-activated protein kinase 3 isoform X1 [K04371; EC 2.7.11.24]
* MAPK1 (109394900): mitogen-activated protein kinase 1 [K04371; EC 2.7.11.24]
* ATF4 (109392248): cyclic AMP-dependent transcription factor ATF-4 [K04374]
* SRF (109382938): serum response factor isoform X1 [K04378]
* NFATC1 (109383198): nuclear factor of activated T-cells, cytoplasmic 1 isoform X1 [K04446]
* ATF2 (109388738): cyclic AMP-dependent transcription factor ATF-2 isoform X1 [K04450]
* MEF2C (109381982): myocyte-specific enhancer factor 2C isoform X1 [K04454]
* AKT2 (109374859): RAC-beta serine/threonine-protein kinase [K04456; EC 2.7.11.1]
* AKT1 (109381083): RAC-alpha serine/threonine-protein kinase [K04456; EC 2.7.11.1]
* AKT3 (109385353): RAC-gamma serine/threonine-protein kinase isoform X1 [K04456; EC 2.7.11.1]
* 109385878: RAC-beta serine/threonine-protein kinase-like isoform X1 [K04456; EC 2.7.11.1]
* RHOA (109376114): transforming protein RhoA isoform X1 [K04513]
* ROCK1 (109388840): rho-associated protein kinase 1 isoform X1 [K04514; EC 2.7.11.39]
* INS (109395936): insulin [K04526]
* INSR (109396062): insulin receptor [K04527; EC 2.7.10.1]
* GNAI3 (109375288): guanine nucleotide-binding protein G(k) subunit alpha [K04630]
* GNAI2 (109377665): guanine nucleotide-binding protein G(i) subunit alpha-2 [K04630]
* GNAI1 (109392892): guanine nucleotide-binding protein G(i) subunit alpha-1 [K04630]
* 109385746: guanine nucleotide-binding protein G(q) subunit alpha-like [K04634]
* GNA11 (109388624): guanine nucleotide-binding protein subunit alpha-11 [K04635]
* GNA13 (109380315): guanine nucleotide-binding protein subunit alpha-13 [K04639]
* CACNA1C (109388950): voltage-dependent L-type calcium channel subunit alpha-1C isoform X1 [K04850]
* CACNA1D (109395944): voltage-dependent L-type calcium channel subunit alpha-1D isoform X1 [K04851]
* CACNA1F (109374806): voltage-dependent L-type calcium channel subunit alpha-1F isoform X1 [K04853]
* CACNA1S (109380439): voltage-dependent L-type calcium channel subunit alpha-1S [K04857]
* KCNMA1 (109390493): calcium-activated potassium channel subunit alpha-1 isoform X1 [K04936]
* KCNMB1 (109379362): calcium-activated potassium channel subunit beta-1 [K04937]
* KCNMB2 (109372680): calcium-activated potassium channel subunit beta-2 [K04938]
* KCNMB3 (109372684): calcium-activated potassium channel subunit beta-3 [K04939]
* KCNMB4 (109387674): calcium-activated potassium channel subunit beta-4 [K04941]
* CNGA1 (109371860): cGMP-gated cation channel alpha-1 [K04948]
* CNGB1 (109394416): cyclic nucleotide-gated cation channel beta-1 [K04952]
* ITPR1 (109395800): inositol 1,4,5-trisphosphate receptor type 1 [K04958]
* 109372316: inositol 1,4,5-triphosphate receptor type 2 [K04959]
* ITPR3 (109392407): inositol 1,4,5-trisphosphate receptor type 3 [K04960]
* KCNJ8 (109375149): potassium inwardly-rectifying channel subfamily J member 8 [K05001]
* KCNU1 (109393575): potassium channel subfamily U member 1 [K05274]
* SLC8A2 (109372224): sodium/calcium exchanger 2 isoform X1 [K05849]
* SLC8A3 (109382076): sodium/calcium exchanger 3 isoform X1 [K05849]
* SLC8A1 (109385540): sodium/calcium exchanger 1 isoform X1 [K05849]
* ATP2B4 (109386487): plasma membrane calcium-transporting ATPase 4 isoform X1 [K05850; EC 7.2.2.10]
* ATP2B2 (109387285): plasma membrane calcium-transporting ATPase 2 isoform X1 [K05850; EC 7.2.2.10]
* ATP2B1 (109392787): plasma membrane calcium-transporting ATPase 1 [K05850; EC 7.2.2.10]
* ATP2B3 (109394331): plasma membrane calcium-transporting ATPase 3 isoform X1 [K05850; EC 7.2.2.10]
* PLN (109374595): cardiac phospholamban [K05852]
* ATP2A1 (109385859): sarcoplasmic/endoplasmic reticulum calcium ATPase 1 isoform X1 [K05853; EC 7.2.2.10]
* ATP2A2 (109386055): sarcoplasmic/endoplasmic reticulum calcium ATPase 2 [K05853; EC 7.2.2.10]
* ATP2A3 (109391912): sarcoplasmic/endoplasmic reticulum calcium ATPase 3 isoform X1 [K05853; EC 7.2.2.10]
* PLCB4 (109378976): 1-phosphatidylinositol 4,5-bisphosphate phosphodiesterase beta-4 [K05858; EC 3.1.4.11]
* PLCB1 (109378977): 1-phosphatidylinositol 4,5-bisphosphate phosphodiesterase beta-1 [K05858; EC 3.1.4.11]
* PLCB2 (109383976): LOW QUALITY PROTEIN: 1-phosphatidylinositol 4,5-bisphosphate phosphodiesterase beta-2 [K05858; EC 3.1.4.11]
* PLCB3 (109384329): 1-phosphatidylinositol 4,5-bisphosphate phosphodiesterase beta-3 isoform X1 [K05858; EC 3.1.4.11]
* VDAC1 (109382625): voltage-dependent anion-selective channel protein 1 isoform X1 [K05862]
* SLC25A5 (109374086): solute carrier family 25 (mitochondrial adenine nucleotide translocator), member 4/5/6/31 [K05863]
* SLC25A6 (109375563): ADP/ATP translocase 3 [K05863]
* 109390884: solute carrier family 25 (mitochondrial adenine nucleotide translocator), member 4/5/6/31 [K05863]
* SLC25A31 (109394950): ADP/ATP translocase 4 [K05863]
* SLC25A4 (109395862): ADP/ATP translocase 1 [K05863]
* CREB1 (109388316): cyclic AMP-responsive element-binding protein 1 isoform X1 [K05870]
* PPP3R1 (109379237): calcineurin subunit B type 1 [K06268]
* PPP1CA (109384139): serine/threonine-protein phosphatase PP1-alpha catalytic subunit [K06269; EC 3.1.3.16]
* PPP1CB (109385685): serine/threonine-protein phosphatase PP1-beta catalytic subunit isoform X1 [K06269; EC 3.1.3.16]
* PPP1CC (109386108): serine/threonine-protein phosphatase PP1-gamma catalytic subunit isoform X1 [K06269; EC 3.1.3.16]
* PPP1R12A (109375211): protein phosphatase 1 regulatory subunit 12A isoform X1 [K06270]
* VASP (109374736): vasodilator-stimulated phosphoprotein isoform X1 [K06274]
* IRS2 (109383948): LOW QUALITY PROTEIN: insulin receptor substrate 2 [K07187]
* PRKG1 (109387521): cGMP-dependent protein kinase 1 [K07376; EC 2.7.11.12]
* ADCY1 (109373011): adenylate cyclase type 1 [K08041; EC 4.6.1.1]
* ADCY2 (109375976): adenylate cyclase type 2 [K08042; EC 4.6.1.1]
* ADCY3 (109385186): adenylate cyclase type 3 isoform X1 [K08043; EC 4.6.1.1]
* ADCY4 (109393593): adenylate cyclase type 4 [K08044; EC 4.6.1.1]
* ADCY5 (109387200): adenylate cyclase type 5 [K08045; EC 4.6.1.1]
* ADCY6 (109393238): adenylate cyclase type 6 isoform X1 [K08046; EC 4.6.1.1]
* ADCY7 (109383261): adenylate cyclase type 7 isoform X1 [K08047; EC 4.6.1.1]
* ADCY8 (109372359): adenylate cyclase type 8 [K08048; EC 4.6.1.1]
* ADCY9 (109392133): adenylate cyclase type 9 [K08049; EC 4.6.1.1]
* CREB5 (109381368): cyclic AMP-responsive element-binding protein 5 isoform X1 [K09047]
* CREB3L4 (109373471): cyclic AMP-responsive element-binding protein 3-like protein 4 isoform X1 [K09048]
* CREB3L2 (109388532): cyclic AMP-responsive element-binding protein 3-like protein 2 isoform X1 [K09048]
* CREB3L3 (109388636): cyclic AMP-responsive element-binding protein 3-like protein 3 isoform X1 [K09048]
* CREB3L1 (109390233): cyclic AMP-responsive element-binding protein 3-like protein 1 isoform X1 [K09048]
* CREB3 (109393756): cyclic AMP-responsive element-binding protein 3 [K09048]
* ATF6B (109373089): cyclic AMP-dependent transcription factor ATF-6 beta isoform X1 [K09049]
* GATA4 (109379572): transcription factor GATA-4 [K09183]
* MEF2A (109380385): myocyte-specific enhancer factor 2A isoform X1 [K09260]
* MEF2B (109382384): myocyte-specific enhancer factor 2B-like [K09261]
* MEF2D (109393411): myocyte-specific enhancer factor 2D isoform X1 [K09262]
* PPIF (109372639): peptidyl-prolyl cis-trans isomerase F, mitochondrial [K09565; EC 5.2.1.8]
* GUCY1A2 (109371447): guanylate cyclase soluble subunit alpha-2 [K12318; EC 4.6.1.2]
* GUCY1A1 (109377496): guanylate cyclase soluble subunit alpha-3 [K12318; EC 4.6.1.2]
* GUCY1B1 (109377497): guanylate cyclase soluble subunit beta-1 isoform X1 [K12319; EC 4.6.1.2]
* 109387114: guanylate cyclase soluble subunit beta-2-like [K12319; EC 4.6.1.2]
* NPR1 (109373524): atrial natriuretic peptide receptor 1 isoform X1 [K12323; EC 4.6.1.2]
* NPR2 (109393761): atrial natriuretic peptide receptor 2 isoform X1 [K12324; EC 4.6.1.2]
* NPPA (109381245): natriuretic peptides A [K12334]
* NPPB (109381223): natriuretic peptides B [K12335]
* NPPC (109373878): C-type natriuretic peptide [K12336]
* IRAG1 (109390128): protein MRVI1 isoform X1 [K12337]
* MYL9 (109389577): myosin regulatory light polypeptide 9 [K12755]
* NOS3 (109389680): nitric oxide synthase, endothelial [K13242; EC 1.14.13.39]
* PDE3B (109388277): cGMP-inhibited 3',5'-cyclic phosphodiesterase B [K13296; EC 3.1.4.17]
* PDE5A (109371400): cGMP-specific 3',5'-cyclic phosphodiesterase isoform X1 [K13762; EC 3.1.4.35]
* VDAC2 (109372707): voltage-dependent anion-selective channel protein 2 isoform X1 [K15040]
* 109392355: voltage-dependent anion channel protein 2 [K15040]
* VDAC3 (109386288): voltage-dependent anion-selective channel protein 3 isoform X1 [K15041]
* IRS1 (109396328): insulin receptor substrate 1 [K16172]
* NFATC2 (109381836): nuclear factor of activated T-cells, cytoplasmic 2 [K17332]
* NFATC3 (109389408): nuclear factor of activated T-cells, cytoplasmic 3 isoform X1 [K17333]
* NFATC4 (109393596): nuclear factor of activated T-cells, cytoplasmic 4 isoform X1 [K17334]
* ROCK2 (109386644): rho-associated protein kinase 2 [K17388; EC 2.7.11.39]
* 109374927: insulin receptor substrate 1-like [K17445]
* IRS4 (109393345): insulin receptor substrate 4 [K17446]
* 109393614: myosin-6-like [K17751]
* PRKCE (109393868): protein kinase C epsilon type [K18050; EC 2.7.11.13]
* RGS2 (109380430): regulator of G-protein signaling 2 [K18154]
* PDE2A (109386300): cGMP-dependent 3',5'-cyclic phosphodiesterase [K18283; EC 3.1.4.17]
* PDE3A (109392979): cGMP-inhibited 3',5'-cyclic phosphodiesterase A isoform X1 [K19021; EC 3.1.4.17]
* PRKG2 (109387927): cGMP-dependent protein kinase 2 isoform X1 [K19477; EC 2.7.11.12]
* PIK3CG (109375969): phosphatidylinositol 4,5-bisphosphate 3-kinase catalytic subunit gamma isoform [K21289; EC 2.7.1.153]
* PIK3R6 (109395140): phosphoinositide 3-kinase regulatory subunit 6 isoform X1 [K21290]
* PIK3R5 (109395146): phosphoinositide 3-kinase regulatory subunit 5 isoform X1 [K21290]
